Purine metabolism in unclassified Muribaculaceae (metagenomic species pangenome msp_0786)
Subsystem of Gut microbiome atlas model msp_0786, a genome-scale metabolic model of unclassified Muribaculaceae (metagenomic species pangenome msp_0786). It holds 66 reactions.
The model file names no subsystems; reactions are grouped by the subsystem or pathway that their identifiers have in BiGG, VMH, KEGG or MetaCyc, so a group may be only a fragment of its pathway.

1. ATP phosphohydrolase (protein-secreting), EC 3.6.1.3, 3.6.1.5, 3.6.1.8, 3.6.1.15, 3.6.3.1, 3.6.3.2, 3.6.3.3, 3.6.3.4, 3.6.3.5, 3.6.3.6, 3.6.3.7, 3.6.3.8, 3.6.3.9, 3.6.3.10, 3.6.3.11, 3.6.3.12, 3.6.3.14, 3.6.3.15, 3.6.3.16, 3.6.3.17, 3.6.3.18, 3.6.3.19, 3.6.3.20, 3.6.3.21, 3.6.3.22, 3.6.3.23, 3.6.3.24, 3.6.3.25, 3.6.3.26, 3.6.3.27, 3.6.3.28, 3.6.3.29, 3.6.3.30, 3.6.3.31, 3.6.3.32, 3.6.3.33, 3.6.3.34, 3.6.3.35, 3.6.3.36, 3.6.3.37, 3.6.3.38, 3.6.3.39, 3.6.3.40, 3.6.3.41, 3.6.3.42, 3.6.3.43, 3.6.3.44, 3.6.3.46, 3.6.3.47, 3.6.3.48, 3.6.3.49, 3.6.3.50, 3.6.3.51, 3.6.3.52, 3.6.3.53, 3.6.4.1, 3.6.4.2, 3.6.4.3, 3.6.4.4, 3.6.4.5, 3.6.4.6, 3.6.4.7, 3.6.4.8, 3.6.4.9, 3.6.4.10, 3.6.4.11, 3.6.1.-
   H2O + ATP → ADP + Phosphate + H+  (cytosol)

2. ATP pyrophosphate-lyase (cyclizing), EC 4.6.1.1
   ATP → PPi + cAMP  (cytosol)

3. ATP:AMP phosphotransferase, EC 2.7.4.3
   ATP + AMP ⇌ 2 ADP  (cytosol)

4. ATP:carbamate phosphotransferase, EC 2.7.2.2
   ATP + CO2 + NH3 ⇌ ADP + H+ + Carbamoylphosphate  (cytosol)

5. AMP phosphoribohydrolase, EC 3.2.2.4
   H2O + AMP ⇌ ribose-5-phosphate + Adenine  (cytosol)

6. AMP:pyrophosphate phosphoribosyltransferase, EC 2.4.2.7, 2.4.2.8
   PRPP + Adenine → PPi + AMP  (cytosol)

7. Adenine aminohydrolase, EC 3.5.4.2
   H2O + H+ + Adenine → NH3 + HYXN  (cytosol)

8. IMP:pyrophosphate phosphoribosyltransferase, EC 2.4.2.8
   PRPP + HYXN → PPi + IMP  (cytosol)

9. Inosine 5'-monophosphate phosphohydrolase, EC 3.1.3.5, 3.1.3.5
   H2O + IMP → Phosphate + H+ + Inosine  (cytosol)

10. inosine:orthophosphate ribosyltransferase, EC 2.4.2.1, 2.4.2.15
   Phosphate + H+ + Inosine ⇌ HYXN + Ribose 1-phosphate  (cytosol)

11. Deoxyinosine:orthophosphate ribosyltransferase, EC 2.4.2.1, 2.4.2.4
   Phosphate + H+ + Deoxyinosine ⇌ HYXN + deoxyribose-1-phosphate  (cytosol)

12. Deoxyguanosine:orthophosphate ribosyltransferase, EC 2.4.2.1, 2.4.2.4
   Phosphate + H+ + Deoxyguanosine ⇌ Guanine + deoxyribose-1-phosphate  (cytosol)

13. GMP:pyrophosphate phosphoribosyltransferase, EC 2.4.2.7, 2.4.2.8, 2.4.2.22
   PRPP + Guanine → PPi + GMP  (cytosol)

14. ATP:(d)GMP phosphotransferase, EC 2.7.4.8
   ATP + GMP ⇌ ADP + GDP  (cytosol)

15. Guanosine 5'-monophosphate phosphohydrolase, EC 3.1.3.5, 3.1.3.5
   H2O + GMP → Phosphate + H+ + Guanosine  (cytosol)

16. guanosine:orthophosphate ribosyltransferase, EC 2.4.2.1, 2.4.2.15
   Phosphate + H+ + Guanosine ⇌ Guanine + Ribose 1-phosphate  (cytosol)

17. Guanine aminohydrolase, EC 3.5.4.3
   H2O + H+ + Guanine → NH3 + XAN  (cytosol)

18. XMP:pyrophosphate phosphoribosyltransferase, EC 2.4.2.22, 2.4.2.8
   PRPP + XAN → PPi + XMP  (cytosol)

19. IMP:NAD+ oxidoreductase, EC 1.1.1.205
   H2O + NAD + IMP ⇌ NADH + H+ + XMP  (cytosol)

20. Xanthosine-5'-phosphate:ammonia ligase (AMP-forming), EC 6.3.4.1, 6.3.5.2
   ATP + NH3 + XMP ⇌ PPi + AMP + H+ + GMP  (cytosol)

21. Xanthosine-5'-phosphate:L-glutamine amido-ligase (AMP-forming), EC 6.3.5.2
   H2O + ATP + L-Glutamine + XMP → PPi + AMP + L-Glutamate + H+ + GMP  (cytosol)

22. Xanthosine 5'-phosphate phosphohydrolase, EC 3.1.3.5, 3.1.3.5
   H2O + XMP → Phosphate + H+ + Xanthosine  (cytosol)

23. Xanthosine:orthophosphate ribosyltransferase, EC 2.4.2.1
   Phosphate + H+ + Xanthosine ⇌ XAN + Ribose 1-phosphate  (cytosol)

24. Adenosine:orthophosphate ribosyltransferase, EC 2.4.2.1
   Phosphate + H+ + Adenosine ⇌ Adenine + Ribose 1-phosphate  (cytosol)

25. Deoxyadenosine:orthophosphate ribosyltransferase, EC 2.4.2.1, 2.4.2.4
   Phosphate + H+ + Deoxyadenosine ⇌ Adenine + deoxyribose-1-phosphate  (cytosol)

26. IMP 1,2-hydrolase (decyclizing), EC 3.5.4.10
   H2O + IMP ⇌ FAICAR  (cytosol)

27. IMP:L-aspartate ligase (GDP-forming), EC 6.3.4.4
   GTP + L-Aspartate + IMP ⇌ Phosphate + GDP + 2 H+ + Adenylosuccinate  (cytosol)

28. N6-(1,2-Dicarboxyethyl)AMP AMP-lyase, EC 4.3.2.2
   Adenylosuccinate ⇌ AMP + Fumarate  (cytosol)

29. 1-(5'-Phosphoribosyl)-5-amino-4-(N-succinocarboxamide)-imidazole, EC 4.3.2.2
   SAICAR ⇌ Fumarate + AICAR  (cytosol)

30. 10-Formyltetrahydrofolate:5'-phosphoribosyl-5-amino-4-, EC 2.1.2.3
   10-Formyltetrahydrofolate + AICAR → Tetrahydrofolate + FAICAR  (cytosol)

31. Adenosine 5'-monophosphate phosphohydrolase, EC 3.1.3.5, 3.1.3.5
   H2O + AMP → Phosphate + H+ + Adenosine  (cytosol)

32. ATP:adenosine 5'-phosphotransferase, EC 2.7.1.20, 2.7.1.74
   ATP + Adenosine → ADP + AMP  (cytosol)

33. ATP:nucleoside-diphosphate phosphatransferase, EC 2.7.4.6
   ATP + GDP ⇌ ADP + GTP  (cytosol)

34. ATP:nucleoside-diphosphate phosphatransferase, EC 2.7.4.6
   ATP + NDP ⇌ ADP + NTP  (cytosol)

35. Guanosine 5'-triphosphate pyrophosphohydrolase, EC 3.6.1.8, 3.6.1.19
   H2O + GTP → PPi + GMP  (cytosol)

36. ATP:GTP 3'-pyrophosphotransferase, EC 2.7.6.5
   ATP + GTP → AMP + Guanosine 5'-triphosphate,3'-diphosphate  (cytosol)

37. GTP pyrophosphate-lyase (cyclizing), EC 4.6.1.1, 4.6.1.2
   GTP → PPi + cGMP  (cytosol)

38. ATP:nucleoside-diphosphate phosphatransferase, EC 2.7.4.6
   ATP + IDP ⇌ ADP + ITP  (cytosol)

39. Inosine 5'-triphosphate pyrophosphohydrolase, EC 3.6.1.8, 3.6.1.19
   H2O + ITP → PPi + IMP  (cytosol)

40. ADPribose ribophosphohydrolase, EC 3.6.1.13
   H2O + ADPribose → AMP + ribose-5-phosphate  (cytosol)

41. 5-Phosphoribosylamine:pyrophosphate phosphoribosyltransferase, EC 2.4.2.14
   H2O + L-Glutamine + PRPP → PPi + L-Glutamate + 5-Phosphoribosylamine  (cytosol)

42. 5-Phospho-D-ribosylamine:glycine ligase (ADP-forming), EC 6.3.4.13
   ATP + Glycine + 5-Phosphoribosylamine → ADP + Phosphate + H+ + GAR  (cytosol)

43. 10-Formyltetrahydrofolate:5'-phosphoribosylglycinamide, EC 2.1.2.2
   10-Formyltetrahydrofolate + GAR → H+ + Tetrahydrofolate + N-Formyl-GAR  (cytosol)

44. 5'-Phosphoribosylformylglycinamide:L-glutamine amido-ligase, EC 6.3.5.3
   H2O + ATP + L-Glutamine + N-Formyl-GAR → ADP + Phosphate + L-Glutamate + H+ + 5'-Phosphoribosylformylglycinamidine  (cytosol)

45. 2-(Formamido)-N1-(5-phosphoribosyl)acetamidine cyclo-ligase, EC 6.3.3.1
   ATP + 5'-Phosphoribosylformylglycinamidine ⇌ ADP + Phosphate + H+ + AIR  (cytosol)

46. allantoate amidinohydrolase (decarboxylating), EC 3.5.3.9
   H2O + 2 H+ + Allantoate → CO2 + NH3 + Ureidoglycine  (cytosol)

47. XTP pyrophosphohydrolase, EC 3.6.1.19
   H2O + XTP → PPi + XMP  (cytosol)

48. ATP:nucleoside-diphosphate phosphatransferase, EC 2.7.4.6
   ATP + dIDP ⇌ ADP + dITP  (cytosol)

49. 2'-Deoxyinosine-5'-triphosphate pyrophosphohydrolase, EC 3.6.1.19
   H2O + dITP → PPi + dIMP  (cytosol)

50. 2',3'-Cyclic AMP 3'-nucleotidohydrolase, EC 3.1.4.16
   H2O + 2',3'-Cyclic AMP → 3'-AMP  (cytosol)

51. 3'-Adenosine monophosphate phosphohydrolase, EC 3.1.3.6
   H2O + 3'-AMP → Phosphate + H+ + Adenosine  (cytosol)

52. 1-(5'-Phosphoribosyl)-5-amino-4-imidazolecarboxamide:pyrophosphate, EC 2.4.2.7
   PRPP + 5-Amino-4-imidazolecarboxyamide → PPi + AICAR  (cytosol)

53. 1-(5-Phosphoribosyl)-5-amino-4-carboxyimidazole:L-aspartate ligase, EC 6.3.2.6
   ATP + L-Aspartate + 5'-Phosphoribosyl-4-carboxy-5-aminoimidazole → ADP + Phosphate + 2 H+ + SAICAR  (cytosol)

54. 2',3'-Cyclic GMP 3'-nucleotidohydrolase, EC 3.1.4.16
   H2O + 2',3'-Cyclic GMP → Gp  (cytosol)

55. Guanosine 3'-phosphate phosphohydrolase, EC 3.1.3.6
   H2O + Gp → Phosphate + H+ + Guanosine  (cytosol)

56. 5-carboxyamino-1-(5-phospho-D-ribosyl)imidazole carboxymutase, EC 5.4.99.18
   5'-Phosphoribosyl-4-carboxy-5-aminoimidazole → H+ + 5-phosphoribosyl-5-carboxyaminoimidazole  (cytosol)

57. Ribonucleotide reductase: GDP, EC 1.17.4.1
   GDP + trdrd → H2O + dGDP + trdox  (cytosol)

58. ATP:nucleoside-diphosphate phosphatransferase, EC 2.7.4.6
   ATP + dGDP ⇌ ADP + dGTP  (cytosol)

59. 2'-Deoxyguanosine 5'-triphosphate pyrophosphohydrolase, EC 3.6.1.19
   H2O + dGTP → PPi + dGMP  (cytosol)

60. 2'-Deoxyguanosine 5'-monophosphate phosphohydrolase, EC 3.1.3.5, 3.1.3.5
   H2O + dGMP → Phosphate + H+ + Deoxyguanosine  (cytosol)

61. dGTP triphosphohydrolase, EC 3.1.5.1
   H+ + Deoxyguanosine + Triphosphate → H2O + dGTP  (cytosol)

62. ATP:(d)GMP phosphotransferase, EC 2.7.4.12, 2.7.4.8
   ATP + dGMP ⇌ ADP + dGDP  (cytosol)

63. Ribonucleotide reductase: GTP, EC 1.17.4.2
   GTP + trdrd → H2O + dGTP + trdox  (cytosol)

64. ADP:ATP adenylyltransferase, EC 2.7.7.53
   Phosphate + H+ + AppppA → ATP + ADP  (cytosol)

65. ATP:sulfate adenylyltransferase, EC 2.7.7.4
   ATP + Sulfate + H+ → PPi + APS  (cytosol)

66. APS:ATP adenylyltransferase, EC 2.7.7.53
   ATP + APS → Sulfate + H+ + AppppA  (cytosol)